Coenzyme F0 biosynthesis in Marinobacterium stanieri

Class: Cofactor biosynthesis. Proteins placed by automatic annotation (unreviewed entries).

Member: 7,8-didemethyl-8-hydroxy-5-deazariboflavin synthase (EC 4.3.1.32). Genes: SAMN05421647_101575 (A0A1N6NUP5)
  5-amino-5-(4-hydroxybenzyl)-6-(D-ribitylimino)-5,6-dihydrouracil + S-adenosyl-L-methionine = 7,8-didemethyl-8-hydroxy-5-deazariboflavin + 5'-deoxyadenosine + L-methionine + NH4(+) + H(+) [RHEA:55204]
